Glycolysis in Rhodomicrobium vannielii ATCC 17100

Class: Carbohydrate degradation. Proteins placed by automatic annotation (unreviewed entries).

Sub-pathway: D-glyceraldehyde 3-phosphate and glycerone phosphate from D-glucose
Step 2 of 4: glucose-6-phosphate isomerase (EC 5.3.1.9). Genes: pgi (Rvan_2195, E3I359)
  alpha-D-glucose 6-phosphate = beta-D-fructose 6-phosphate [RHEA:11816]
Step 4 of 4: fructose-bisphosphate aldolase (EC 4.1.2.13). Genes: Rvan_2137 (E3I2K3)
  beta-D-fructose 1,6-bisphosphate = D-glyceraldehyde 3-phosphate + dihydroxyacetone phosphate [RHEA:14729]

Sub-pathway: D-glyceraldehyde 3-phosphate from glycerone phosphate
Step 1 of 1: triose-phosphate isomerase (EC 5.3.1.1). Genes: tpiA (Rvan_0365, E3I7N5)
  D-glyceraldehyde 3-phosphate = dihydroxyacetone phosphate [RHEA:18585]

Sub-pathway: pyruvate from D-glyceraldehyde 3-phosphate
Step 2 of 5: phosphoglycerate kinase (EC 2.7.2.3). Genes: pgk (Rvan_2138, E3I2K4)
  (2R)-3-phosphoglycerate + ATP = (2R)-3-phospho-glyceroyl phosphate + ADP [RHEA:14801]
Step 3 of 5: phosphoglycerate mutase (2,3-diphosphoglycerate-dependent) (EC 5.4.2.11); phosphoglycerate mutase (2,3-diphosphoglycerate-independent) (EC 5.4.2.12). Genes: gpmA (Rvan_0674, E3HZZ9)
  (2R)-2-phosphoglycerate = (2R)-3-phosphoglycerate [RHEA:15901]
Step 4 of 5: phosphopyruvate hydratase (EC 4.2.1.11). Genes: eno (Rvan_1109, E3I3N3)
  (2R)-2-phosphoglycerate = phosphoenolpyruvate + H2O [RHEA:10164]
Step 5 of 5: pyruvate kinase (EC 2.7.1.40). Genes: Rvan_0614 (E3HZE6)
  pyruvate + ATP = phosphoenolpyruvate + ADP + H(+) [RHEA:18157]
